A KEGG organism pathway
Organism: Dasypus novemcinctus (nine-banded armadillo) (Eukaryotes > Animals > Mammals > other Eutheria)
Projected from a reference pathway through KEGG orthologs, so not all of it need apply to this organism.

Interactions and regulation (reference wiring, genes placed by orthology):
  CRB1/CRB2 binds CRB1/CRB2.
  CDH1 binds CDH1.
  PARD3 binds PARD6B/PARD6G/PARD6A.
  PARD6B/PARD6G/PARD6A binds PRKCZ/PRKCI.
  PATJ binds PALS1.
  PALS1 binds AMOT.
  AMOT binds YAP1/WWTR1.
  AJUBA/LIMD1/WTIP inhibits SAV1 and LATS1/LATS2.
  LATS1/LATS2 inhibits YAP1/WWTR1 by phosphorylation.
  The complex of LLGL1/LLGL2 + DLG1 group (DLG1, DLG2, DLG3, DLG4, 101433468 [DLG5]) indirectly inhibits YAP1/WWTR1.
  The complex of WWC1 + NF2/101443502 [NF2] + FRMD1/FRMD6 indirectly activates STK3.
  STK3 activates LATS1/LATS2 and MOB1B/MOB1A by phosphorylation.
  FBXW11/BTRC inhibits YAP1/WWTR1.
  CSNK1D/CSNK1E inhibits YAP1/WWTR1.
  The complex of YAP1/WWTR1 + TP73 induces expression of BBC3.
  The complex of YAP1/WWTR1 + TEAD1 group (TEAD1, TEAD2, TEAD3, TEAD4) induces expression of CCN2 and GLI2.
  TGFB1/TGFB2/TGFB3 activates TGFBR1/TGFBR2.
  TGFBR1/TGFBR2 activates SMAD2/SMAD3 by phosphorylation.
  SMAD2/SMAD3 activates BMPR1A/BMPR1B/BMPR2 and SMAD1/SMAD9 by phosphorylation.
  SMAD2/SMAD3 binds SMAD4.
  BMPR1A/BMPR1B/BMPR2 activates SMAD1/SMAD9 by phosphorylation.
  SMAD1/SMAD9 binds SMAD4.
  The complex of SMAD7 + YAP1 inhibits TGFBR1/TGFBR2 and SMAD2/SMAD3.
  RASSF6 inhibits STK3.
  RASSF1 activates STK3.
  PPP2CA group (PPP2CA, PPP2CB, PPP2R1A, PPP2R1B, PPP2R2A, PPP2R2D, PPP2R2C, PPP2R2B) inhibits STK3 by dephosphorylation.
  PPP2CA group activates YAP1/WWTR1 by dephosphorylation.
  The complex of PPP1CC/PPP1CB/PPP1CA + TP53BP2 activates YAP1/WWTR1 by dephosphorylation.
  YAP1/WWTR1 induces expression of AREG, 101420644 [BIRC5], AFP, ITGB2 and FGF1.
  The complex of SMAD4 + YAP1/WWTR1 + SMAD2/SMAD3 induces expression of SMAD7, SERPINE1 and CCN2.
  BMP2 group (BMP2, BMP4, BMP5, BMP6, BMP7, GDF5, GDF6, GDF7, SF3A2, 101444331 [BMP8], 101440373 [GDF7]) activates BMPR1A/BMPR1B/BMPR2.
  WNT1 group (WNT1, WNT2, WNT2B, WNT3, WNT3A, WNT4, WNT5A, WNT5B, WNT6, WNT7A, WNT8A, WNT8B, WNT9A, WNT9B, WNT10B, WNT10A, WNT11, WNT16) activates FZD7 group (FZD7, FZD1, FZD2, FZD3, FZD4, FZD8, FZD5, FZD6, FZD10, FZD9).
  FZD7 group activates DVL1/DVL3/DVL2.
  The complex of CSNK1D/CSNK1E + DVL1/DVL3/DVL2 inhibits GSK3B.
  GSK3B inhibits the complex of CTNNB1 + APC2/APC + AXIN1/AXIN2 by phosphorylation.
  The complex of WWTR1 + YWHAQ group (YWHAQ, YWHAB, YWHAZ, YWHAE, YWHAH, YWHAG, 101442624 [YWHAB_Q_Z]) inhibits CSNK1D/CSNK1E.
  CTNNB1 activates TCF7 group (TCF7, TCF7L1, TCF7L2, LEF1).
  The complex of SMAD1/SMAD9 + SMAD4 + YAP1 induces expression of ID1 and ID2.
  The complex of TCF7 group + TEAD1 group + YAP1 induces expression of AXIN1/AXIN2, NKD1, MYC, CCND1/CCND2/CCND3, SOX2, SNAI2 and BIRC3/101428234 [BIRC2_3]/101420644 [BIRC5].
  ACTG1 group (ACTG1, 101411761 [ACTB_G1], 101428967 [ACTB_G1], 101440550 [ACTB_G1], 101442163 [ACTB_G1]) indirectly activates STK3.
  CTNNA3/CTNNA1 activates YWHAQ group.
  YWHAQ group binds YAP1/WWTR1.

Genes:
  WNT2 (101432213): protein Wnt-2 precursor [K00182]
  WNT2B (101436827): protein Wnt-2b [K00182]
  WNT3 (101416017): proto-oncogene Wnt-3 [K00312]
  WNT3A (101447314): protein Wnt-3a [K00312]
  WNT4 (101425823): protein Wnt-4 [K00408]
  WNT5A (101413304): protein Wnt-5a isoform X1 [K00444]
  WNT5B (101441152): protein Wnt-5b [K00444]
  WNT6 (101415471): protein Wnt-6 [K00445]
  WNT7A (101428728): wingless-type MMTV integration site family, member 7 [K00572]
  WNT8A (101419396): protein Wnt-8a [K00714]
  WNT8B (101427420): protein Wnt-8b [K00714]
  WNT9A (101412391): LOW QUALITY PROTEIN: protein Wnt-9a [K01064]
  WNT9B (101444123): protein Wnt-9b [K01064]
  WNT10B (101430685): protein Wnt-10b isoform X2 [K01357]
  WNT10A (101435527): protein Wnt-10a [K01357]
  WNT11 (101443001): protein Wnt-11 isoform X3 [K01384]
  WNT16 (101415111): protein Wnt-16 [K01558]
  APC2 (101412070): adenomatous polyposis coli protein 2 [K02085]
  APC (101415427): adenomatous polyposis coli protein [K02085]
  CTNNB1 (101418767): catenin beta-1 [K02105]
  AXIN1 (101411463): axin-1 [K02157]
  FZD2 (101443748): LOW QUALITY PROTEIN: frizzled-2 [K02235]
  FZD3 (101417966): frizzled-3 [K02329]
  DVL1 (101411225): segment polarity protein dishevelled homolog DVL-1 [K02353]
  DVL3 (101435196): segment polarity protein dishevelled homolog DVL-3 isoform X1 [K02353]
  DVL2 (101439692): LOW QUALITY PROTEIN: segment polarity protein dishevelled homolog DVL-2 [K02353]
  FZD4 (101431024): LOW QUALITY PROTEIN: frizzled-4 [K02354]
  FZD8 (101434005): LOW QUALITY PROTEIN: frizzled-8 [K02375]
  FZD5 (101436426): frizzled-5 [K02375]
  FZD6 (101426088): frizzled-6 [K02376]
  FZD7 (101422116): frizzled-7 [K02432]
  FZD1 (101426543): frizzled-1 [K02432]
  TCF7 (101411457): LOW QUALITY PROTEIN: transcription factor 7 [K02620]
  FZD10 (101429184): frizzled-10 [K02842]
  FZD9 (101437790): frizzled-9 [K02842]
  GSK3B (101417330): glycogen synthase kinase-3 beta isoform X1 [K03083; EC 2.7.11.26]
  WNT1 (101431125): proto-oncogene Wnt-1 [K03209]
  NKD1 (101446600): protein naked cuticle homolog 1 isoform X1 [K03213]
  FBXW11 (101429650): F-box/WD repeat-containing protein 11 [K03362]
  BTRC (101441891): F-box/WD repeat-containing protein 1A isoform X1 [K03362]
  PPP2R1A (101410694): LOW QUALITY PROTEIN: serine/threonine-protein phosphatase 2A 65 kDa regulatory subunit A alpha isoform [K03456]
  PPP2R1B (101413382): serine/threonine-protein phosphatase 2A 65 kDa regulatory subunit A beta isoform isoform X4 [K03456]
  SERPINE1 (101444311): plasminogen activator inhibitor 1 [K03982]
  PARD3 (101422709): partitioning defective 3 homolog isoform X1 [K04237]
  PPP2R2A (101416613): serine/threonine-protein phosphatase 2A 55 kDa regulatory subunit B alpha isoform isoform X3 [K04354]
  PPP2R2D (101420251): serine/threonine-protein phosphatase 2A 55 kDa regulatory subunit B delta isoform [K04354]
  PPP2R2C (101424579): protein phosphatase 2, regulatory subunit B, gamma isoform X1 [K04354]
  PPP2R2B (101444108): serine/threonine-protein phosphatase 2A 55 kDa regulatory subunit B beta isoform isoform X1 [K04354]
  MYC (101411312): myc proto-oncogene protein isoform X1 [K04377]
  PPP2CA (101411009): serine/threonine-protein phosphatase 2A catalytic subunit alpha isoform [K04382; EC 3.1.3.16]
  PPP2CB (101433564): serine/threonine-protein phosphatase 2A catalytic subunit beta isoform [K04382; EC 3.1.3.16]
  AXIN2 (101412476): axin-2 isoform X1 [K04385]
  TGFBR2 (101430016): TGF-beta receptor type-2 [K04388; EC 2.7.11.30]
  STK3 (101419458): serine/threonine-protein kinase 3 [K04412]
  TCF7L1 (101417902): transcription factor 7-like 1 [K04490]
  TCF7L2 (101433286): LOW QUALITY PROTEIN: transcription factor 7-like 2 [K04491]
  LEF1 (101428006): lymphoid enhancer-binding factor 1 isoform X2 [K04492]
  SMAD2 (101429090): mothers against decapentaplegic homolog 2 [K04500]
  SMAD4 (101427870): mothers against decapentaplegic homolog 4 [K04501]
  CCND1 (101420648): G1/S-specific cyclin-D1 [K04503]
  BMP4 (101420561): bone morphogenetic protein 4 isoform X1 [K04662]
  BMP5 (101428991): bone morphogenetic protein 5 [K04663]
  GDF5 (101439051): growth/differentiation factor 5 [K04664]
  SF3A2 (101428036): splicing factor 3A subunit 2 [K04665]
  BMPR2 (101431096): bone morphogenetic protein receptor type-2 [K04671; EC 2.7.11.30]
  BMPR1A (101424233): bone morphogenetic protein receptor type-1A [K04673; EC 2.7.11.30]
  TGFBR1 (101411588): TGF-beta receptor type-1 [K04674; EC 2.7.11.30]
  SMAD1 (101430914): mothers against decapentaplegic homolog 1 [K04676]
  SMAD9 (101435965): LOW QUALITY PROTEIN: mothers against decapentaplegic homolog 9 [K04676]
  ID1 (101426734): LOW QUALITY PROTEIN: DNA-binding protein inhibitor ID-1 [K04680]
  CDH1 (101418309): cadherin-1 [K05689]
  CTNNA3 (101423247): catenin alpha-3 [K05691]
  CTNNA1 (101443374): catenin alpha-1 [K05691]
  101411761: actin, clone 302-like [K05692]
  ACTG1 (101419023): actin, cytoplasmic 1 [K05692]
  101428967: actin, cytoplasmic 1-like [K05692]
  101440550: LOW QUALITY PROTEIN: actin, clone 302-like [K05692]
  101442163: actin, clone 302-like [K05692]
  SNAI2 (101424972): zinc finger protein SNAI2 [K05706]
  PRKCI (101447889): protein kinase C iota type [K06069; EC 2.7.11.13]
  PALS1 (101428156): MAGUK p55 subfamily member 5 isoform X1 [K06091]
  PATJ (101418152): inaD-like protein isoform X1 [K06092]
  PARD6B (101441030): partitioning defective 6 homolog beta [K06093]
  PARD6G (101441656): partitioning defective 6 homolog gamma [K06093]
  PARD6A (101445775): partitioning defective 6 homolog alpha isoform X2 [K06093]
  LLGL1 (101413670): lethal(2) giant larvae protein homolog 1 [K06094]
  LLGL2 (101424488): LOW QUALITY PROTEIN: lethal(2) giant larvae protein homolog 2 [K06094]
  PPP1CC (101440357): serine/threonine-protein phosphatase PP1-gamma catalytic subunit [K06269; EC 3.1.3.16]
  PPP1CB (101441254): serine/threonine-protein phosphatase PP1-beta catalytic subunit [K06269; EC 3.1.3.16]
  PPP1CA (101444762): LOW QUALITY PROTEIN: serine/threonine-protein phosphatase PP1-alpha catalytic subunit [K06269; EC 3.1.3.16]
  ITGB2 (101436037): LOW QUALITY PROTEIN: integrin beta-2 [K06464]
  YWHAE (101425731): 14-3-3 protein epsilon isoform X1 [K06630]
  MOB1B (101427293): MOB kinase activator 1 [K06685]
  MOB1A (101436639): MOB kinase activator 1 [K06685]
  CCN2 (101428537): connective tissue growth factor [K06827]
  101420644: LOW QUALITY PROTEIN: baculoviral IAP repeat-containing protein 5 [K08731]
  LATS1 (101433228): serine/threonine-protein kinase LATS1/2 [K08791; EC 2.7.11.1]
  LATS2 (101447909): serine/threonine-protein kinase LATS1/2 [K08791; EC 2.7.11.1]
  CSNK1D (101441325): casein kinase I isoform X2 [K08959; EC 2.7.11.1]
  CSNK1E (101437182): casein kinase I isoform X1 [K08960; EC 2.7.11.1]
  TEAD1 (101415370): transcriptional enhancer factor TEF-1 isoform X1 [K09448]
  TEAD2 (101422235): transcriptional enhancer factor TEF-4 isoform X1 [K09448]
  TEAD3 (101430355): transcriptional enhancer factor TEF-5 [K09448]
  TEAD4 (101432831): transcriptional enhancer factor TEF-3 isoform X1 [K09448]
  AREG (101445661): amphiregulin isoform X1 [K09782]
  RASSF1 (101418835): Ras association domain-containing protein 1 [K09850]
  RASSF6 (101440178): Ras association domain-containing protein 6 [K09854]
  BBC3 (101443069): bcl-2-binding component 3 [K10132]
  TP73 (101442984): tumor protein p73-like [K10148]
  CCND2 (101443494): G1/S-specific cyclin-D2 [K10151]
  CCND3 (101427751): G1/S-specific cyclin-D3 isoform X1 [K10152]
  DLG4 (101414812): disks large homolog 4 [K11828]
  DLG2 (101419767): disks large homolog 2 [K12075]
  DLG1 (101446715): disks large homolog 1 isoform X7 [K12076]
  TGFB1 (101437737): transforming growth factor beta-1 [K13375]
  TGFB2 (101444912): transforming growth factor beta-2 isoform X1 [K13376]
  TGFB3 (101434549): transforming growth factor beta-3 [K13377]
  BMPR1B (101423411): bone morphogenetic protein receptor type-1B [K13578; EC 2.7.11.30]
  BIRC3 (101427801): baculoviral IAP repeat-containing protein 3 [K16060]
  101428234: baculoviral IAP repeat-containing protein 2/3 [K16060]
  AFP (101437603): alpha-fetoprotein [K16144]
  YWHAQ (101419182): 14-3-3 protein theta [K16197]
  YWHAB (101419231): 14-3-3 protein beta/alpha [K16197]
  YWHAZ (101422125): 14-3-3 protein zeta/delta [K16197]
  101442624: 14-3-3 protein beta/alpha [K16197]
  YWHAH (101411769): 14-3-3 protein eta [K16198]
  YWHAG (101423341): 14-3-3 protein gamma [K16198]
  BMP6 (101423043): bone morphogenetic protein 6 [K16620]
  BMP6 (101428586): bone morphogenetic protein 6 [K16620]
  BMP7 (101421322): bone morphogenetic protein 7 [K16621]
  101444331: bone morphogenetic protein 8 [K16622]
  CRB1 (101434007): protein crumbs [K16681]
  CRB2 (101435897): protein crumbs [K16681]
  AJUBA (101415383): LIM domain-containing protein ajuba isoform X1 [K16682]
  LIMD1 (101440756): LIM domain-containing protein 1 [K16682]
  WTIP (101447170): Wilms tumor protein 1-interacting protein isoform X1 [K16682]
  NF2 (101415277): merlin isoform X1 [K16684]
  101443502: merlin-like isoform X1 [K16684]
  WWC1 (101420157): protein KIBRA [K16685]
  SAV1 (101422072): scaffold protein salvador [K16686]
  YAP1 (101424840): transcriptional coactivator YAP1 [K16687]
  SOX2 (101447425): transcription factor SOX-2 [K16796]
  GLI2 (101411525): zinc finger protein GLI2 [K16798]
  AMOT (101433675): angiomotin [K16819]
  WWTR1 (101427701): WW domain-containing transcription regulator protein 1 [K16820]
  FRMD1 (101433431): FERM domain-containing protein 1 [K16821]
  FRMD6 (101414033): FERM domain-containing protein 6 [K16822]
  TP53BP2 (101425893): apoptosis-stimulating of p53 protein 2 isoform X3 [K16823]
  ID2 (101413185): DNA-binding protein inhibitor ID-2 [K17693]
  FGF1 (101425751): fibroblast growth factor 1 isoform X1 [K18496]
  PRKCZ (101428270): protein kinase C zeta type [K18952; EC 2.7.11.13]
  SMAD7 (101431294): mothers against decapentaplegic homolog 7 isoform X1 [K19631]
  GDF6 (101435000): growth/differentiation factor 6 [K20012]
  101440373: growth differentiation factor 7 [K20013]
  GDF7 (101443080): growth/differentiation factor 7 [K20013]
  DLG3 (101411446): disks large homolog 3 [K21098]
  BMP2 (101423691): bone morphogenetic protein 2 [K21283]
  SMAD3 (101447050): mothers against decapentaplegic homolog 3 isoform X2 [K23605]
  101433468: discs large protein 5 [K24050]

The pathway described above: Hippo signaling pathway - Dasypus novemcinctus (nine-banded armadillo)
KEGG pathway dnm04390
Class: Environmental Information Processing > Signal transduction
